Organism: Hordeum vulgare
Source: MapMan bin assignment (PLAZA 5.0)

Genes assigned to this bin (8):
Horvu_MOREX_1H01G251100 Horvu_MOREX_1H01G251200 Horvu_MOREX_2H01G537700 Horvu_MOREX_2H01G537900 Horvu_MOREX_2H01G798500 Horvu_MOREX_6H01G342300 Horvu_MOREX_6H01G570400 Horvu_MOREX_7H01G114500

MapMan bin: Cell wall organisation > cutin and suberin > cuticular lipid formation > alkane-forming pathway > CER1-CER3 alkane-forming complex > aldehyde decarbonylase component CER1
Identifier: 21.9.1.7.1.1
Parent bin: Cell wall organisation > cutin and suberin > cuticular lipid formation > alkane-forming pathway > CER1-CER3 alkane-forming complex
